Organism: Marinomonas pollencensis. Proteins placed by automatic annotation (unreviewed entries).

Sub-pathway: dUMP from dCTP (dUTP route)
Step 1 of 2: dCTP deaminase (EC 3.5.4.13). Genes: dcd (DFP81_101166, A0A3E0DWY9)
  dCTP + H2O + H(+) = dUTP + NH4(+) [RHEA:22680]
Step 2 of 2: dUTP diphosphatase (EC 3.6.1.23). Genes: dut (DFP81_10822, A0A3E0DM42)
  dUTP + H2O = dUMP + diphosphate + H(+) [RHEA:10248]

Pathway: dUMP biosynthesis (pyrimidine metabolism) in Marinomonas pollencensis.
